N-Glycan biosynthesis - Magallana angulata (Portugese oyster)
KEGG pathway canu00510
Organism: Magallana angulata (Portugese oyster) (Eukaryotes > Animals > other Protostomes > Mollusks)
Derived from the reference map by orthology, which does not show that the pathway is active here.
Class: Metabolism > Glycan biosynthesis and metabolism

N-glycan precursor trimming (module M00073, complete in this genome):
1) (Glc)3 (GlcNAc)2 (Man)9 (Asn)1 => (Glc)2 (GlcNAc)2 (Man)9 (Asn)1. H2O + G00009 <=> beta-D-Glucose + G00171 (R05979, EC 3.2.1.106). Catalysed by mannosyl-oligosaccharide glucosidase: 128181689.
2) (Glc)2 (GlcNAc)2 (Man)9 (Asn)1 => (Glc)1 (GlcNAc)2 (Man)9 (Asn)1. H2O + G00171 <=> D-Glucose + G00010 (R05980, EC 3.2.1.207). Catalysed by mannosyl-oligosaccharide alpha-1,3-glucosidase: 128175237.
3) (Glc)1 (GlcNAc)2 (Man)9 (Asn)1 => (GlcNAc)2 (Man)9 (Asn)1. H2O + G00010 <=> D-Glucose + G00011 (R05981, EC 3.2.1.207). Catalysed by mannosyl-oligosaccharide alpha-1,3-glucosidase: 128175237.
4) (GlcNAc)2 (Man)9 (Asn)1 => (GlcNAc)2 (Man)8 (Asn)1. H2O + G00011 <=> D-Mannose + G10694 (R06722, EC 3.2.1.209). Catalysed by endoplasmic reticulum Man9GlcNAc2 1,2-alpha-mannosidase: 128191893.
5) (GlcNAc)2 (Man)8 (Asn)1 => (GlcNAc)2 (Man)5 (Asn)1. G10694 + 3 H2O <=> G00012 + 3 D-Mannose (R12479, EC 3.2.1.113). Catalysed by mannosyl-oligosaccharide alpha-1,2-mannosidase: 128184216.

N-glycan precursor biosynthesis (module M00055, partly present):
1) Dolichyl phosphate => N-Acetyl-D-glucosaminyldiphosphodolichol. UDP-N-acetyl-alpha-D-glucosamine + Dolichyl phosphate <=> UMP + N-Acetyl-D-glucosaminyldiphosphodolichol (R05969, EC 2.7.8.15). Catalysed by UDP-N-acetylglucosamine--dolichyl-phosphate N-acetylglucosaminephosphotransferase: 128193247.
2) N-Acetyl-D-glucosaminyldiphosphodolichol => N,N'-Chitobiosyldiphosphodolichol. UDP-N-acetyl-D-glucosamine + N-Acetyl-D-glucosaminyldiphosphodolichol <=> UDP + N,N'-Chitobiosyldiphosphodolichol (R05970, EC 2.4.1.141). Catalysed by beta-1,4-N-acetylglucosaminyltransferase: 128165166.
3) N,N'-Chitobiosyldiphosphodolichol => (GlcNAc)2 (Man)1 (PP-Dol)1. GDP-D-mannose + N,N'-Chitobiosyldiphosphodolichol <=> GDP + G00003 (R05972, EC 2.4.1.142). Catalysed by beta-1,4-mannosyltransferase: 128166514.
4) (GlcNAc)2 (Man)1 (PP-Dol)1 => (GlcNAc)2 (Man)2 (PP-Dol)1. GDP-D-mannose + G00003 <=> GDP + G00004 (R05973, EC 2.4.1.132). Catalysed by alpha-1,3/alpha-1,6-mannosyltransferase: 128167232.
5) (GlcNAc)2 (Man)2 (PP-Dol)1 => (GlcNAc)2 (Man)3 (PP-Dol)1. GDP-D-mannose + G00004 <=> GDP + G00005 (R06238, EC 2.4.1.257). Catalysed by alpha-1,3/alpha-1,6-mannosyltransferase: 128167232.
6) (GlcNAc)2 (Man)3 (PP-Dol)1 => (GlcNAc)2 (Man)4 (PP-Dol)1. G00005 + GDP-D-mannose <=> G10526 + GDP (R06127, EC 2.4.1.131). Catalysed by alpha-1,2-mannosyltransferase: 128192649.
7) (GlcNAc)2 (Man)4 (PP-Dol)1 => (GlcNAc)2 (Man)5 (PP-Dol)1. G10526 + GDP-D-mannose <=> G00006 + GDP (R06128, EC 2.4.1.131). Catalysed by alpha-1,2-mannosyltransferase: 128192649.
8) (GlcNAc)2 (Man)5 (PP-Dol)1 => (GlcNAc)2 (Man)6 (PP-Dol)1. Dolichyl phosphate D-mannose + G00006 <=> Dolichyl phosphate + G10595 (R06258, EC 2.4.1.258). Catalysed by alpha-1,3-mannosyltransferase: 128188853.
9) (GlcNAc)2 (Man)6 (PP-Dol)1 => (GlcNAc)2 (Man)7 (PP-Dol)1. Dolichyl phosphate D-mannose + G10595 <=> Dolichyl phosphate + G10596 (R06259, EC 2.4.1.259). Catalysed by alpha-1,2-mannosyltransferase: 128182602.
10) (GlcNAc)2 (Man)7 (PP-Dol)1 => (GlcNAc)2 (Man)8 (PP-Dol)1. Dolichyl phosphate D-mannose + G10596 <=> Dolichyl phosphate + G10597 (R06260, EC 2.4.1.260). Catalysed by alpha-1,6-mannosyltransferase: 128158125.
11) (GlcNAc)2 (Man)8 (PP-Dol)1 => (GlcNAc)2 (Man)9 (PP-Dol)1. Dolichyl phosphate D-mannose + G10597 <=> Dolichyl phosphate + G00007 (R06261, EC 2.4.1.261). Catalysed by alpha-1,2-mannosyltransferase: 128182602.
12) From the substrate of step 1: Dolichyl phosphate => Dolichyl beta-D-glucosyl phosphate. UDP-glucose + Dolichyl phosphate <=> UDP + Dolichyl beta-D-glucosyl phosphate (R01005, EC 2.4.1.117). Catalysed by dolichyl-phosphate beta-glucosyltransferase: 128192096.
13) Dolichyl beta-D-glucosyl phosphate + (GlcNAc)2 (Man)9 (PP-Dol)1 => (Glc)1 (GlcNAc)2 (Man)9 (PP-Dol)1. Dolichyl D-glucosyl phosphate + G00007 <=> Dolichyl phosphate + G10598 (R06262, EC 2.4.1.267). Catalysed by alpha-1,3-glucosyltransferase: 128165191.
14) (Glc)1 (GlcNAc)2 (Man)9 (PP-Dol)1 => (Glc)2 (GlcNAc)2 (Man)9 (PP-Dol)1. Dolichyl D-glucosyl phosphate + G10598 <=> Dolichyl phosphate + G10599 (R06263, EC 2.4.1.265). Catalysed by alpha-1,3-glucosyltransferase: 128174049.
15) (Glc)2 (GlcNAc)2 (Man)9 (PP-Dol)1 => (Glc)3 (GlcNAc)2 (Man)9 (PP-Dol)1. Dolichyl D-glucosyl phosphate + G10599 <=> Dolichyl phosphate + G00008 (R06264, EC 2.4.1.256). Catalysed by alpha-1,2-glucosyltransferase: 128159166.

N-glycan biosynthesis, complex type (module M00075, partly present):
1) (GlcNAc)3 (Man)5 (Asn)1 => (GlcNAc)3 (Man)3 (Asn)1. G00013 + 2 H2O <=> G00014 + 2 alpha-D-Mannose (R05984, EC 3.2.1.114). Catalysed by alpha-mannosidase II: 128164504, 128171314, 128176071, 128176081.
2) (GlcNAc)3 (Man)3 (Asn)1 => (GlcNAc)4 (Man)3 (Asn)1. UDP-N-acetyl-D-glucosamine + G00014 <=> UDP + G00015 (R05985, EC 2.4.1.143). Catalysed by alpha-1,6-mannosyl-glycoprotein beta-1,2-N-acetylglucosaminyltransferase: 128179964.
3) (GlcNAc)4 (Man)3 (Asn)1 => (GlcNAc)5 (Man)3 (Asn)1. Reaction R05986. No gene is listed for this step.
4) From the product of step 2: (GlcNAc)4 (Man)3 (Asn)1 => (GlcNAc)5 (Man)3 (Asn)1. UDP-N-acetyl-D-glucosamine + G00015 <=> UDP + G00020 (R05987, EC 2.4.1.145). Catalysed by alpha-1,3-mannosylglycoprotein beta-1,4-N-acetylglucosaminyltransferase A/B: 128155435.
5) (GlcNAc)5 (Man)3 (Asn)1 => (GlcNAc)6 (Man)3 (Asn)1. UDP-N-acetyl-D-glucosamine + G00020 <=> UDP + G00021 (R05991, EC 2.4.1.155). Catalysed by alpha-1,3(6)-mannosylglycoprotein beta-1,6-N-acetyl-glucosaminyltransferase: 128191865.
6) (GlcNAc)6 (Man)3 (Asn)1 => (GlcNAc)7 (Man)3 (Asn)1. UDP-N-acetyl-D-glucosamine + G00021 <=> UDP + G00022 (R05992, EC 2.4.1.201). Catalysed by alpha-1,3-mannosylglycoprotein beta-1,4-N-acetylglucosaminyltransferase C: 128177847, 128163966, 128163967, 128163969, 128163970, 128163971, 128191512, 128183201, 128157476, 128158459.
7) From the product of step 2: (GlcNAc)4 (Man)3 (Asn)1 => Core fucose. GDP-L-fucose + G00015 <=> GDP + Core fucose (R05988, EC 2.4.1.68). Catalysed by glycoprotein 6-alpha-L-fucosyltransferase: 128176273.
8) Core fucose => (Gal)2 (GlcNAc)4 (LFuc)1 (Man)3 (Asn)1. 2 UDP-D-galactose + Core fucose <=> 2 UDP + G00017 (R05989, EC 2.4.1.38). Catalysed by beta-1,4-galactosyltransferase 1: 128164749, 128167671, 128167711, 128183445, 128158707; beta-1,4-galactosyltransferase 3: 128164574, 128192392, 128180871, 128181496, 128167132, 128168291, 128184710.
9) (Gal)2 (GlcNAc)4 (LFuc)1 (Man)3 (Asn)1 => DS 3. Reaction R05990. No gene is listed for this step.

Further reactions:
* (Glc)3 (GlcNAc)2 (Man)9 (PP-Dol)1 + Protein asparagine => Dolichyl diphosphate + (Glc)3 (GlcNAc)2 (Man)9 (Asn)1. Protein asparagine + G00008 <=> Dolichyl diphosphate + G00009 (R05976, EC 2.4.99.18). Catalysed by dolichyl-diphosphooligosaccharide---protein glycosyltransferase: 128155149, 128187318; dolichyl-diphosphooligosaccharide---protein glycosyltransferase subunit 1 (ribophorin I): 128159605; dolichyl-diphosphooligosaccharide---protein glycosyltransferase subunit 2 (ribophorin II): 128167925; dolichyl-diphosphooligosaccharide---protein glycosyltransferase subunit DDOST/WBP1: 128187352; dolichyl-diphosphooligosaccharide---protein glycosyltransferase subunit MAGT1/TUSC3: 128192746; oligosaccharyltransferase complex subunit OSTC: 128155708; transmembrane protein 258: 128183590.
* Dolichol => Dolichyl phosphate. CTP + Dolichol <=> CDP + Dolichyl phosphate (R01018, EC 2.7.1.108). Catalysed by dolichol kinase: 128178665.
* GDP-mannose + Dolichyl phosphate => Dolichyl phosphate D-mannose. GDP-mannose + Dolichyl phosphate <=> GDP + Dolichyl phosphate D-mannose (R01009, EC 2.4.1.83). Catalysed by dolichol-phosphate mannosyltransferase: 128187269.
* (GlcNAc)2 (Man)5 (Asn)1 => (GlcNAc)3 (Man)5 (Asn)1. UDP-N-acetyl-D-glucosamine + G00012 <=> UDP + G00013 (R05983, EC 2.4.1.101). Catalysed by alpha-1,3-mannosyl-glycoprotein beta-1,2-N-acetylglucosaminyltransferase: 128171510.
* Dolichyl diphosphate => Dolichyl phosphate. Dolichyl diphosphate + H2O <=> Dolichyl phosphate + Orthophosphate (R01004, EC 3.6.1.43). Catalysed by dolichyldiphosphatase: 128192344.
* Polyprenol => Dolichol. Dolichol + NADP+ <=> Polyprenol + NADPH + H+ (R12299, EC 1.3.1.94). Catalysed by 3-oxo-5-alpha-steroid 4-dehydrogenase 3 / polyprenol reductase: 128192274.
* ditrans,polycis-Polyprenal => Dolichal. Dolichal + NADP+ <=> ditrans,polycis-Polyprenal + NADPH + H+ (R13444, EC 1.3.1.94). Catalysed by 3-oxo-5-alpha-steroid 4-dehydrogenase 3 / polyprenol reductase: 128192274.

Interactions and regulation (reference wiring, genes placed by orthology):
* Key: -> activation, -| inhibition, => induced expression, =| repressed expression, --- binding, -+- dissociation, ..> indirect effect, -/- lost interaction, ... state change.
* 128191893 [MAN1B] is linked to 128184216 [MAN1A_C] (relation type not given)
* 128184216 [MAN1A_C] is linked to 128171510 [MGAT1] (relation type not given)

Modules complete in this genome:
* N-glycan precursor trimming (M00073)
